IMP biosynthesis via salvage pathway in Solidesulfovibrio carbinolicus

Class: Purine metabolism. Proteins placed by automatic annotation (unreviewed entries).

Sub-pathway: IMP from hypoxanthine
Step 1 of 1: hypoxanthine phosphoribosyltransferase (EC 2.4.2.8). Genes: hpt (C3Y92_10135, A0A4P6HKS9)
  GMP + diphosphate = guanine + 5-phospho-alpha-D-ribose 1-diphosphate [RHEA:25424]
  IMP + diphosphate = hypoxanthine + 5-phospho-alpha-D-ribose 1-diphosphate [RHEA:17973]
